AMP biosynthesis via salvage pathway in Pseudidiomarina tainanensis

Class: Purine metabolism. Proteins placed by automatic annotation (unreviewed entries).

Sub-pathway: AMP from ADP
Step 1 of 1: adenylate kinase (EC 2.7.4.3). Genes: adk (SAMN04488070_0816, A0A1I6GJP9), adk (DET45_10152, A0A317QC80)
  AMP + ATP = 2 ADP [RHEA:12973]

Sub-pathway: AMP from adenine
Step 1 of 1: adenine phosphoribosyltransferase (EC 2.4.2.7). Genes: apt (SAMN04488070_0821, A0A1I6GK24), apt (DET45_10157, A0A317QAI1)
  AMP + diphosphate = 5-phospho-alpha-D-ribose 1-diphosphate + adenine [RHEA:16609]
